CTP biosynthesis via salvage pathway in Ureibacillus chungkukjangi

Class: Pyrimidine metabolism. Proteins placed by automatic annotation (unreviewed entries).

Sub-pathway: CTP from cytidine
Step 1 of 3: uridine/cytidine kinase (EC 2.7.1.48). Genes: udk (BJ095_10123, A0A318TVX0)
  uridine + ATP = UMP + ADP + H(+) [RHEA:16825]
  cytidine + ATP = CMP + ADP + H(+) [RHEA:24674]
